AMP biosynthesis via salvage pathway in Mesorhizobium metallidurans STM 2683

Class: Purine metabolism. Proteins placed by automatic annotation (unreviewed entries).

Sub-pathway: AMP from ADP
Step 1 of 1: adenylate kinase (EC 2.7.4.3). Genes: adk (MESS2_380023, M5F4H4)
  AMP + ATP = 2 ADP [RHEA:12973]

Sub-pathway: AMP from adenine
Step 1 of 1: adenine phosphoribosyltransferase (EC 2.4.2.7). Genes: apt (MESS2_790121, M5EV28)
  AMP + diphosphate = 5-phospho-alpha-D-ribose 1-diphosphate + adenine [RHEA:16609]
